RNA processing > RNA modification > mRNA polyadenylation > Cleavage Factor I (CF-Im) complex > component CPFS5/CFIm25
Lotus japonicus, MapMan bin assignment (MapMan store resource 543)

Identifier: 16.2.2.4.1
Parent bin: RNA processing > RNA modification > mRNA polyadenylation > Cleavage Factor I (CF-Im) complex

Genes assigned to this bin (2):
- lotjagi5g1v0301800
- lotjagi6g1v0228200_lc
